Organism: Malus domestica
Source: MapMan bin assignment (PLAZA 5.0)

Acids (43):
MD00G1050500 MD00G1141100 MD01G1140200 MD02G1187100 MD03G1020600 MD03G1111400 MD04G1121900 MD04G1136200 MD05G1222800 MD05G1281300 MD06G1033100 MD06G1033200 MD06G1144000 MD06G1144100 MD06G1235500 MD07G1204500 MD08G1028500 MD08G1134500 MD09G1276300 MD09G1277000 MD10G1088500 MD10G1204400 MD10G1260100 MD11G1021800 MD11G1125100
MD12G1008900 MD12G1091800 MD12G1094100 MD12G1094200 MD12G1138500 MD12G1150700 MD14G1006200 MD14G1006400 MD14G1084400 MD14G1159300 MD14G1242700 MD15G1024200 MD15G1298200 MD15G1342400 MD15G1342500 MD16G1010800 MD16G1275900 MD17G1219100

Histidine (24):
MD01G1051000, MD03G1104300, MD03G1104400, MD03G1104500, MD03G1198000, MD05G1010900, MD05G1061200, MD05G1271100, MD09G1151500, MD10G1009700, MD10G1068900, MD10G1251700, MD11G1131000, MD11G1213900, MD11G1214000, MD12G1021300, MD12G1036500, MD13G1098100, MD13G1192800, MD14G1018500, MD14G1023300, MD16G1099000, MD16G1193500, MD17G1139200

Arginine and ornithine transporter (2):
MD05G1312200, MD10G1291700

MapMan bin: Amino acid metabolism > biosynthesis > glutamate family
Identifier: 4.1.1
Parent bin: Amino acid metabolism > biosynthesis
Child terms with annotated genes: Amino acid metabolism > biosynthesis > glutamate family > glutamate-derived amino acids (43); Amino acid metabolism > biosynthesis > glutamate family > histidine (24); Amino acid metabolism > biosynthesis > glutamate family > arginine and ornithine transporter (2)
